Organism: Rhodopseudomonas faecalis. Proteins placed by automatic annotation (unreviewed entries).

Sub-pathway: S-adenosyl-L-methionine from L-methionine
Step 1 of 1: methionine adenosyltransferase (EC 2.5.1.6). Genes: metK (BJ122_1313, A0A318T8K1)
  L-methionine + ATP + H2O = S-adenosyl-L-methionine + phosphate + diphosphate [RHEA:21080]

Pathway: S-adenosyl-L-methionine biosynthesis (amino-acid biosynthesis) in Rhodopseudomonas faecalis.
